A KEGG organism pathway
Organism: Rhizobium tropici (Prokaryotes > Bacteria > Alphaproteobacteria > Rhizobium)
Projected from a reference pathway through KEGG orthologs, so not all of it need apply to this organism.

[Reaction sequence 1]
1) Acetyl-CoA + Oxaloacetate <=> Citrate. Citrate + CoA <=> Acetyl-CoA + H2O + Oxaloacetate (R00351, EC 2.3.3.1). Catalysed by citrate synthase: gltA (RTCIAT899_CH08560), RTCIAT899_CH09250, RTCIAT899_CH09255, pcsA (RTCIAT899_PB02150).
2) Citrate <=> cis-Aconitate. Citrate <=> cis-Aconitate + H2O (R01325, EC 4.2.1.3). Catalysed by aconitate hydratase: acnA (RTCIAT899_CH17090).
3) cis-Aconitate <=> Isocitrate. Isocitrate <=> cis-Aconitate + H2O (R01900, EC 4.2.1.3). Catalysed by aconitate hydratase: acnA.
4) Isocitrate => Glyoxylate. Isocitrate <=> Succinate + Glyoxylate (R00479, EC 4.1.3.1). Catalysed by isocitrate/methylisocitrate lyase: RTCIAT899_PB02170, aceA (RTCIAT899_PC03535).
5) Acetyl-CoA + Glyoxylate <=> (S)-Malate. (S)-Malate + CoA <=> Acetyl-CoA + H2O + Glyoxylate (R00472, EC 2.3.3.9). Catalysed by malate synthase: glcB (RTCIAT899_CH00280).
6) (S)-Malate <=> Oxaloacetate. (S)-Malate + NAD+ <=> Oxaloacetate + NADH + H+ (R00342, EC 1.1.1.37). Catalysed by malate dehydrogenase: mdh (RTCIAT899_CH16845).

[Reaction sequence 2]
1) Propanoyl-CoA => (S)-Methylmalonyl-CoA. ATP + Propanoyl-CoA + HCO3- <=> ADP + Orthophosphate + (S)-Methylmalonyl-CoA (R01859, EC 6.4.1.3). Catalysed by propionyl-CoA carboxylase alpha subunit: RTCIAT899_CH09515; propionyl-CoA carboxylase beta subunit: RTCIAT899_CH09550.
2) (S)-Methylmalonyl-CoA => (R)-Methylmalonyl-CoA. (R)-Methylmalonyl-CoA <=> (S)-Methylmalonyl-CoA (R02765, EC 5.1.99.1). Catalysed by methylmalonyl-CoA/ethylmalonyl-CoA epimerase: mce (RTCIAT899_CH06970).
3) (R)-Methylmalonyl-CoA <=> Succinyl-CoA (R00833, EC 5.4.99.2). Catalysed by methylmalonyl-CoA mutase: RTCIAT899_CH05090, RTCIAT899_CH05095.

[Further reactions]
  Acetyl-CoA => Acetoacetyl-CoA. 2 Acetyl-CoA <=> CoA + Acetoacetyl-CoA (R00238, EC 2.3.1.9). Catalysed by acetyl-CoA C-acetyltransferase: RTCIAT899_CH03055, RTCIAT899_CH17580, RTCIAT899_CH18015, RTCIAT899_PB01930.
  Acetoacetyl-CoA => (R)-3-Hydroxybutanoyl-CoA. (R)-3-Hydroxybutanoyl-CoA + NADP+ <=> Acetoacetyl-CoA + NADPH + H+ (R01977, EC 1.1.1.36). Catalysed by acetoacetyl-CoA reductase: RTCIAT899_CH18010.
  (2S)-Ethylmalonyl-CoA <=> (2R)-Ethylmalonyl-CoA (R09979, EC 5.1.99.1). Catalysed by methylmalonyl-CoA/ethylmalonyl-CoA epimerase: mce.
  2-Phosphoglycolate => Glycolate. 2-Phosphoglycolate + H2O <=> Glycolate + Orthophosphate (R01334, EC 3.1.3.18). Catalysed by phosphoglycolate phosphatase: RTCIAT899_CH04055, RTCIAT899_CH09565, gph (RTCIAT899_CH10185).
  Glycolate + Oxygen <=> Glyoxylate + Hydrogen peroxide (R00475, EC 1.1.3.15). Catalysed by glycolate dehydrogenase FAD-linked subunit: RTCIAT899_CH03845; glycolate dehydrogenase FAD-binding subunit: RTCIAT899_CH03850; glycolate dehydrogenase iron-sulfur subunit: RTCIAT899_CH03855.
  Glycine => L-Serine. 5,10-Methylenetetrahydrofolate + Glycine + H2O <=> Tetrahydrofolate + L-Serine (R00945, EC 2.1.2.1). Catalysed by glycine hydroxymethyltransferase: glyA (RTCIAT899_CH06460).
  Hydroxypyruvate => D-Glycerate. D-Glycerate + NAD+ <=> Hydroxypyruvate + NADH + H+ (R01388, EC 1.1.1.26, 1.1.1.81). Catalysed by glyoxylate reductase: RTCIAT899_CH00720; glyoxylate/hydroxypyruvate reductase: RTCIAT899_CH01135, RTCIAT899_PC08325.
  Hydroxypyruvate => D-Glycerate. D-Glycerate + NADP+ <=> Hydroxypyruvate + NADPH + H+ (R01392, EC 1.1.1.79, 1.1.1.81). Catalysed by glyoxylate/hydroxypyruvate reductase: RTCIAT899_CH01135, RTCIAT899_PC08325.
  Glycine => Ammonia. Glycine + Tetrahydrofolate + NAD+ <=> 5,10-Methylenetetrahydrofolate + Ammonia + CO2 + NADH + H+ (R01221, EC 1.4.1.27). Catalysed by glycine cleavage system P protein (glycine dehydrogenase): gcvP (RTCIAT899_CH09595); dihydrolipoyl dehydrogenase: RTCIAT899_CH08615, RTCIAT899_CH16795; glycine cleavage system T protein (aminomethyltransferase): gcvT (RTCIAT899_CH09585), RTCIAT899_PC09240, RTCIAT899_PC09280; glycine cleavage system H protein: gcvH (RTCIAT899_CH09590).
  Glyoxylate => 2-Hydroxy-3-oxopropanoate. 2 Glyoxylate <=> 2-Hydroxy-3-oxopropanoate + CO2 (R00013, EC 4.1.1.47). Catalysed by tartronate-semialdehyde synthase: gcl (RTCIAT899_PC01470).
  Formate <=> CO2. Formate + NAD+ <=> H+ + CO2 + NADH (R00519, EC 1.17.1.9). Catalysed by formate dehydrogenase major subunit: RTCIAT899_CH16645; formate dehydrogenase iron-sulfur subunit: RTCIAT899_CH16650; formate dehydrogenase subunit delta: RTCIAT899_CH16635; formate dehydrogenase subunit gamma: RTCIAT899_CH16655.
  Glycolate <=> Glyoxylate. Glycolate + NADP+ <=> Glyoxylate + NADPH + H+ (R00465, EC 1.1.1.79). Catalysed by glyoxylate/hydroxypyruvate reductase: RTCIAT899_CH01135, RTCIAT899_PC08325.
  Glycolate => Glyoxylate. Glycolate + Acceptor <=> Glyoxylate + Reduced acceptor (R00476, EC 1.1.99.14). Catalysed by glycolate dehydrogenase FAD-linked subunit: RTCIAT899_CH03845; glycolate dehydrogenase FAD-binding subunit: RTCIAT899_CH03850; glycolate dehydrogenase iron-sulfur subunit: RTCIAT899_CH03855.
  Glycolate <=> Glyoxylate. Glycolate + NAD+ <=> Glyoxylate + NADH + H+ (R00717, EC 1.1.1.26). Catalysed by glyoxylate reductase: RTCIAT899_CH00720.
  L-Glutamate => L-Glutamine. ATP + L-Glutamate + Ammonia <=> ADP + Orthophosphate + L-Glutamine (R00253, EC 6.3.1.2). Catalysed by glutamine synthetase: RTCIAT899_CH03000, RTCIAT899_CH03535, RTCIAT899_CH05595, glnA (RTCIAT899_CH08920), RTCIAT899_CH11555, glnT (RTCIAT899_PC09295).
  Hydroxypyruvate <=> 2-Hydroxy-3-oxopropanoate (R01394, EC 5.3.1.22). Catalysed by hydroxypyruvate isomerase: RTCIAT899_CH00435, hyi (RTCIAT899_PC01465).
  D-Glycerate <=> 2-Hydroxy-3-oxopropanoate. D-Glycerate + NAD+ <=> 2-Hydroxy-3-oxopropanoate + NADH + H+ (R01745, EC 1.1.1.60). Catalysed by 2-hydroxy-3-oxopropionate reductase: RTCIAT899_CH14115, RTCIAT899_PC01460, RTCIAT899_CH10335, RTCIAT899_PC05390.
  D-Glycerate <=> 2-Hydroxy-3-oxopropanoate. D-Glycerate + NADP+ <=> 2-Hydroxy-3-oxopropanoate + NADPH + H+ (R01747, EC 1.1.1.60). Catalysed by 2-hydroxy-3-oxopropionate reductase: RTCIAT899_CH14115, RTCIAT899_PC01460, RTCIAT899_CH10335, RTCIAT899_PC05390.
  D-Glycerate => 2-Phospho-D-glycerate. D-Glycerate + ATP <=> 2-Phospho-D-glycerate + ADP (R08572, EC 2.7.1.165). Catalysed by glycerate 2-kinase: RTCIAT899_CH14335, RTCIAT899_PC01455.
  Acetate => Acetyl-CoA. ATP + Acetate + CoA <=> AMP + Diphosphate + Acetyl-CoA (R00235, EC 6.2.1.1). Catalysed by acetyl-CoA synthetase: RTCIAT899_CH16250, acsA (RTCIAT899_CH18625).
  4-Hydroxy-2-oxoglutarate <=> Pyruvate + Glyoxylate (R00470, EC 4.1.3.42). Catalysed by 2-dehydro-3-deoxyphosphogluconate aldolase / (4S)-4-hydroxy-2-oxoglutarate aldolase: RTCIAT899_CH15490.
  N-Formylderivatives => Formate. 10-Formyltetrahydrofolate + H2O <=> Formate + Tetrahydrofolate (R00944, EC 3.5.1.10). Catalysed by formyltetrahydrofolate deformylase: RTCIAT899_CH01450, RTCIAT899_PC09290.
  meso-Tartaric acid <=> 2-Hydroxy-3-oxosuccinate. meso-Tartaric acid + NAD+ <=> 2-Hydroxy-3-oxosuccinate + NADH + H+ (R02545, EC 1.1.1.93). Catalysed by tartrate dehydrogenase/decarboxylase / D-malate dehydrogenase: RTCIAT899_PC08340.
  (R,R)-Tartaric acid <=> 2-Hydroxy-3-oxosuccinate. (R,R)-Tartaric acid + NAD+ <=> 2-Hydroxy-3-oxosuccinate + NADH + H+ (R06180, EC 1.1.1.93). Catalysed by tartrate dehydrogenase/decarboxylase / D-malate dehydrogenase: RTCIAT899_PC08340.

[Compounds on the reference map, across all species]
Oxygen; CO2; Ammonia; Pyruvate; Acetyl-CoA; L-Glutamate; 2-Oxoglutarate; Hydrogen peroxide; Acetate; Oxaloacetate; Glycine; Succinate; Glyoxylate; Formate; L-Glutamine; L-Serine; Succinyl-CoA; Propanoyl-CoA; Glycerone phosphate; Butanoyl-CoA; (S)-Malate; Citrate; Glycolate; Hydroxypyruvate; 3-Phospho-D-glycerate; Oxalate; D-Glycerate; Glycolaldehyde; Isocitrate; Oxalyl-CoA; Acetoacetyl-CoA; cis-Aconitate; meso-Tartaric acid; 2-Phospho-D-glycerate; (S)-Methylmalonyl-CoA; Formyl-CoA; Crotonoyl-CoA; Pentanoyl-CoA; (R,R)-Tartaric acid; Dihydroxyfumarate; 2-Phosphoglycolate; 4-Hydroxy-2-oxoglutarate; 2-Hydroxy-3-oxopropanoate; D-Ribulose 1,5-bisphosphate; (R)-Methylmalonyl-CoA; Ethylene glycol; Mesaconate; 3-Ethylmalate; 3-Oxalomalate; 3-Propylmalate; Formyl phosphate; 2-Hydroxy-3-oxoadipate; 2-Hydroxy-3-oxosuccinate; trans-2,3-Epoxysuccinate; (R)-3-Hydroxybutanoyl-CoA; L-threo-3-Methylaspartate; L-Malyl-CoA; L-erythro-3-Methylmalyl-CoA; 2-Methylfumaryl-CoA; N-Formylderivatives; (2S)-Ethylmalonyl-CoA; (2S)-Methylsuccinyl-CoA; (2R)-Ethylmalonyl-CoA; D-Ribulose 1-phosphate

This pathway is Glyoxylate and dicarboxylate metabolism - Rhizobium tropici.
KEGG pathway rtr00630
Class: Metabolism > Carbohydrate metabolism

[Modules complete in this genome]
  Glyoxylate cycle (M00012)
  Propanoyl-CoA metabolism, propanoyl-CoA => succinyl-CoA (M00741)
  Glycine cleavage system (M00621)

[Related pathways]
  Glycolysis / Gluconeogenesis; Citrate cycle (TCA cycle); Pentose phosphate pathway; Ascorbate and aldarate metabolism; Fatty acid degradation; Purine metabolism; Alanine, aspartate and glutamate metabolism; Glycine, serine and threonine metabolism; Pyruvate metabolism; Carbon fixation by Calvin cycle; Vitamin B6 metabolism; Nitrogen metabolism
